Pathway: D-Amino acid metabolism - Candidatus Nanosynbacter featherlites
KEGG pathway nft00470
Organism: Candidatus Nanosynbacter featherlites (Prokaryotes > Bacteria > Bacteria incertae sedis > Nanosynbacter)
Projected from a reference pathway through KEGG orthologs, so not all of it need apply to this organism.
Only part of this genome's gene assignments is listed here.
Class: Metabolism > Metabolism of other amino acids

Reactions
  D-Glutamate => UDP-N-acetylmuramoyl-L-alanyl-D-glutamate. ATP + UDP-N-acetylmuramoyl-L-alanine + D-Glutamate <=> ADP + Orthophosphate + UDP-N-acetylmuramoyl-L-alanyl-D-glutamate (R02783, EC 6.3.2.9). Catalysed by UDP-N-acetylmuramoylalanine--D-glutamate ligase: murD (FBF37_01030).
